One subsystem of EMBL GEMs Cryobacterium flavum CGMCC 1 11215, a genome-scale metabolic model of Cryobacterium flavum CGMCC 1 11215: 85 reactions and 54 genes.
The model file names no subsystems; reactions are grouped by the subsystem or pathway that their identifiers have in BiGG, VMH, KEGG or MetaCyc, so a group may be only a fragment of its pathway.

- Adenosine + H+ + H2O -> Inosine + Ammonium in the cytosol. Adenosine deaminase (EC 3.5.4.4), encoded by WP_092340284.1 or WP_092341600.1.
- H2O + Inosine -> Hypoxanthine + D-Ribose in the cytosol. Inosine hydrolase (EC 3.2.2.8), encoded by WP_092341677.1.
- H2O + Hypoxanthine + NAD+ -> H+ + NADH + Xanthine in the cytosol. Hypoxanthine dehydrogenase (EC 1.17.1.4), encoded by WP_092339696.1 or WP_092341376.1.
- Phosphate + Xanthosine <-> Alpha-D-Ribose 1-phosphate + Xanthine in the cytosol. Purine-nucleoside phosphorylase (Xanthosine) (EC 2.4.2.1), encoded by WP_092341604.1.
- Adenosine + Phosphate <-> Adenine + Alpha-D-Ribose 1-phosphate in the cytosol. Purine-nucleoside phosphorylase (Adenosine) (EC 2.4.2.1), encoded by WP_092341604.1.
- Adenine + H+ + H2O -> Hypoxanthine + Ammonium in the cytosol. Adenine deaminase (EC 3.5.4.2), encoded by WP_092340276.1.
- Hypoxanthine + 5-Phospho-alpha-D-ribose 1-diphosphate -> IMP + Diphosphate in the cytosol. Hypoxanthine phosphoribosyltransferase (Hypoxanthine) (EC 2.4.2.8), encoded by WP_092340581.1 or WP_092341771.1.
- Inosine + Phosphate <-> Hypoxanthine + Alpha-D-Ribose 1-phosphate in the cytosol. Purine-nucleoside phosphorylase (Inosine) (EC 2.4.2.15), encoded by WP_092341604.1.
- Deoxyinosine + Phosphate <-> 2-Deoxy-D-ribose 1-phosphate + Hypoxanthine in the cytosol. Purine-nucleoside phosphorylase (Deoxyinosine) (EC 2.4.2.4), encoded by WP_092341604.1.
- Deoxyadenosine + Phosphate <-> 2-Deoxy-D-ribose 1-phosphate + Adenine in the cytosol. Purine-nucleoside phosphorylase (Deoxyadenosine) (EC 2.4.2.1), encoded by WP_092341604.1.
- Deoxyguanosine + Phosphate <-> 2-Deoxy-D-ribose 1-phosphate + Guanine in the cytosol. Purine-nucleoside phosphorylase (Deoxyguanosine) (EC 2.4.2.4), encoded by WP_092341604.1.
- Phosphate + Thymidine <-> 2-Deoxy-D-ribose 1-phosphate + Thymine in the cytosol. Thymidine phosphorylase (EC 2.4.2.4), encoded by WP_092338997.1.
- Guanine + H+ + H2O -> Ammonium + Xanthine in the cytosol. Guanine deaminase (EC 3.5.4.3), encoded by WP_092339693.1.
- H2O + NAD+ + Xanthine -> H+ + NADH + Urate in the cytosol. Xanthine dehydrogenase (EC 1.17.1.4), encoded by WP_092339696.1 or WP_092341376.1.
- 5-Phospho-alpha-D-ribose 1-diphosphate + Xanthine -> Diphosphate + Xanthosine 5'-phosphate in the cytosol. Xanthine phosphoribosyltransferase (EC 2.4.2.8), encoded by WP_092340581.1.
- Guanine + 5-Phospho-alpha-D-ribose 1-diphosphate -> GMP + Diphosphate in the cytosol. Guanine phosphoribosyltransferase (EC 2.4.2.8), encoded by WP_092340581.1.
- ATP + GMP <-> ADP + GDP in the cytosol. Guanylate kinase (GMP:ATP) (EC 2.7.4.8), encoded by WP_092340208.1.
- Guanosine + Phosphate <-> Guanine + Alpha-D-Ribose 1-phosphate in the cytosol. Purine-nucleoside phosphorylase (Guanosine) (EC 2.4.2.15), encoded by WP_092341604.1.
- Adenine + 5-Phospho-alpha-D-ribose 1-diphosphate -> AMP + Diphosphate in the cytosol. Adenine phosphoribosyltransferase (EC 2.4.2.8), encoded by WP_092339742.1.
- AMP + ATP <-> 2 ADP in the cytosol. Adenylate kinase (EC 2.7.4.3), encoded by WP_092339423.1.
- AMP + GTP <-> ADP + GDP in the cytosol. Adentylate kinase (GTP) (EC 2.7.4.4), encoded by WP_092339423.1.
- ATP -> CAMP + Diphosphate in the cytosol. Adenylate cyclase (EC 4.6.1.1), encoded by WP_092338402.1.
- CAMP + H2O -> AMP + H+ in the cytosol. 3',5'-cyclic-nucleotide phosphodiesterase (EC 3.1.4.53), encoded by WP_092338958.1.
- ATP + H+ + H2O -> ITP + Ammonium in the cytosol. ATP amine hydrolysis (spontaneous) (EC 3.5.4.18), spontaneous (no gene).
- AMP + ITP <-> ADP + IDP in the cytosol. Adentylate kinase (ITP), encoded by WP_092339423.1.
- H2O + ITP -> H+ + IDP + Phosphate in the cytosol. Nucleoside-triphosphatase (ITP) (EC 3.6.1.5), encoded by WP_092340556.1.
- H2O + ITP -> H+ + IMP + Diphosphate in the cytosol. Nucleoside triphosphate pyrophosphorylase (itp) (EC 3.6.1.8), encoded by WP_092341533.1.
- Cytosine + H+ + H2O -> Ammonium + Uracil in the cytosol. Cytosine deaminase (EC 3.5.4.1), encoded by WP_092340499.1.
- 5,6-dihydrouracil + NAD+ <-> H+ + NADH + Uracil in the cytosol. Dihydrouracil dehydrogenase (NAD) (EC 1.3.1.1), no gene assigned.
- 5-Phospho-alpha-D-ribose 1-diphosphate + Uracil -> Diphosphate + UMP in the cytosol. Uracil phosphoribosyltransferase (EC 2.4.2.9), encoded by WP_092340061.1 or WP_092340500.1.
- H2O + UMP -> Phosphate + Uridine in the cytosol. 5'-nucleotidase (UMP) (EC 3.1.3.5), encoded by WP_092339026.1 or WP_092342119.1.
- ATP + Uridine -> ADP + H+ + UMP in the cytosol. Uridine kinase  ATPUridine (EC 2.7.1.48), encoded by WP_092340285.1.
- ATP + UMP <-> ADP + UDP in the cytosol. UMP kinase (EC 2.7.4.4), encoded by WP_092339536.1 or WP_092341174.1.
- GTP + Uridine -> GDP + H+ + UMP in the cytosol. Uridine kinase (GTP:Uridine) (EC 2.7.1.48), encoded by WP_092340285.1.
- Cytidine + H+ + H2O -> Ammonium + Uridine in the cytosol. Cytidine deaminase (EC 3.5.4.5), encoded by WP_092338999.1.
- ATP + Cytidine -> ADP + CMP + H+ in the cytosol. ATP:cytidine 5'-phosphotransferase (EC 2.7.1.48), encoded by WP_092340285.1.
- Cytidine + GTP -> CMP + GDP + H+ in the cytosol. Cytidine kinase (GTP) (EC 2.7.1.48), encoded by WP_092340285.1.
- ATP + CMP <-> ADP + CDP in the cytosol. Cytidylate kinase (CMP) (EC 2.7.4.25), encoded by WP_092339536.1.
- ATP + CDP <-> ADP + CTP in the cytosol. Nucleoside-diphosphate kinase (ATP:CDP) (EC 2.7.4.6), encoded by WP_092339961.1.
- CTP + H2O -> CDP + H+ + Phosphate in the cytosol. Nucleoside-triphosphatase (CTP) (EC 3.6.1.5), encoded by WP_092340556.1.
- CDP + Reduced thioredoxin -> DCDP + H2O + Oxidized thioredoxin in the cytosol. Ribonucleoside-diphosphate reductase (CDP) (EC 1.17.4.1), encoded by WP_092338350.1 or WP_092338701.1 or (WP_092340387.1 and WP_092340521.1).
- ATP + DCMP <-> ADP + DCDP in the cytosol. Cytidylate kinase (dCMP) (EC 2.7.4.25), encoded by WP_092339536.1.
- ATP + DCDP <-> ADP + DCTP in the cytosol. Nucleoside-diphosphate kinase (ATP:dCDP) (EC 2.7.4.6), encoded by WP_092339961.1.
- DCTP + H+ + H2O -> DUTP + Ammonium in the cytosol. DCTP deaminase (EC 3.5.4.13), encoded by WP_092338284.1.
- DUTP + H2O -> DUMP + H+ + Diphosphate in the cytosol. DUTP diphosphatase (EC 3.6.1.23), encoded by WP_092340005.1.
- DUMP + H2O -> Deoxyuridine + Phosphate in the cytosol. 5'-nucleotidase (dUMP) (EC 3.1.3.89), encoded by WP_092339026.1 or WP_092342119.1.
- ATP + Deoxyuridine -> ADP + DUMP + H+ in the cytosol. Deoxyuridine kinase (ATP:Deoxyuridine) (EC 2.7.1.21), encoded by WP_092340298.1.
- DUMP + 5,10-Methylenetetrahydrofolate -> 7,8-Dihydrofolate + DTMP in the cytosol. Thymidylate synthase (EC 2.1.1.45), encoded by WP_092340928.1.
- ATP + DTMP <-> ADP + DTDP in the cytosol. DTMP kinase (EC 2.7.4.9), encoded by WP_092339121.1.
- ATP + DTDP <-> ADP + DTTP in the cytosol. Nucleoside-diphosphate kinase (ATP:dTDP) (EC 2.7.4.6), encoded by WP_092339961.1.
- DTTP + H2O -> DTMP + H+ + Diphosphate in the cytosol. Nucleoside triphosphate pyrophosphorylase (dttp) (EC 3.6.1.19), encoded by WP_092340655.1.
- DTMP + H2O -> Phosphate + Thymidine in the cytosol. 5'-nucleotidase (dTMP) (EC 3.1.3.89), encoded by WP_092339026.1 or WP_092342119.1.
- ATP + Thymidine -> ADP + DTMP + H+ in the cytosol. Thymidine kinase (ATP:thymidine) (EC 2.7.1.21), encoded by WP_092340298.1.
- ATP + DUMP <-> ADP + DUDP in the cytosol. Uridylate kinase (dUMP) (EC 2.7.4.9), encoded by WP_092339121.1 or WP_092339536.1 or WP_092341174.1.
- ATP + DUDP <-> ADP + DUTP in the cytosol. Nucleoside-diphosphate kinase (ATP:dUDP) (EC 2.7.4.6), encoded by WP_092339961.1.
- DCTP + H2O -> DCMP + H+ + Diphosphate in the cytosol. Nucleoside triphosphate pyrophosphorylase (dctp) (EC 3.6.1.65), encoded by WP_092340655.1 or WP_092341876.1.
- CTP + H2O -> CMP + H+ + Diphosphate in the cytosol. Nucleoside triphosphate pyrophosphorylase (ctp) (EC 3.6.1.8), encoded by WP_092340655.1 or WP_092341876.1.
- Deoxyadenosine + H+ + H2O -> Deoxyinosine + Ammonium in the cytosol. Deoxyadenosine deaminase (EC 3.5.4.4), encoded by WP_092340284.1.
- 2 GTP -> 2 Diphosphate + Cyclic diguanosine monophosphate in the cytosol. Diguanylate cyclase, encoded by WP_092338354.1 or WP_092340002.1 or WP_092340313.1 or WP_092340315.1 or WP_092340374.1 or WP_092341256.1 or WP_092341257.1 or WP_092341829.1 or WP_092342113.1 or WP_092342249.1.
- GTP + 2 H2O -> GMP + 2 H+ + 2 Phosphate in the cytosol. GTP diphosphohydrolase (EC 3.6.1.5), encoded by WP_092340033.1.
- GTP + H+ + H2O -> Ammonium + XTP in the cytosol. GTP amine hydrolysis (spontaneous), spontaneous (no gene).
- H2O + XTP -> H+ + Diphosphate + Xanthosine 5'-phosphate in the cytosol. Nucleoside triphosphate pyrophosphorylase (xtp) (EC 3.6.1.66), encoded by WP_092341533.1.
- GTP -> 3',5'-Cyclic GMP + Diphosphate in the cytosol. Guanylate cyclase (EC 4.6.1.2), encoded by WP_092338402.1.
- 3',5'-Cyclic GMP + H2O -> GMP + H+ in the cytosol. 3',5'-cyclic-nucleotide phosphodiesterase (EC 3.1.4.35), encoded by WP_092338958.1.
- H2O + 5-Phosphoguanylyl(3->5)guanosine -> 2 GMP + H+ in the cytosol. Linear diguanylate phosphodiesterase, no gene assigned.
- ATP + GDP <-> ADP + GTP in the cytosol. Nucleoside-diphosphate kinase (ATP:GDP) (EC 2.7.4.6), encoded by WP_092339961.1.
- ATP + UDP <-> ADP + UTP in the cytosol. Nucleoside-diphosphate kinase (ATP:UDP) (EC 2.7.4.6), encoded by WP_092339961.1.
- H2O + UTP -> H+ + Diphosphate + UMP in the cytosol. Nucleoside triphosphate pyrophosphorylase (utp) (EC 3.6.1.8), encoded by WP_092340655.1.
- ATP + H+ + Nicotinate D-ribonucleotide <-> Deamino-NAD+ + Diphosphate in the cytosol. Nicotinate-nucleotide adenylyltransferase (EC 2.7.7.18), encoded by WP_092340198.1.
- H2O + UMP -> Phosphate + Uridine in the periplasm. 5'-nucleotidase (UMP) (EC 3.1.3.5), encoded by WP_092338633.1.
- GTP + H2O -> GDP + H+ + Phosphate in the cytosol. Nucleoside-triphosphatase (GTP) (EC 3.6.5.6), encoded by WP_092340556.1.
- GTP + H2O -> GMP + H+ + Diphosphate in the cytosol. Nucleoside triphosphate pyrophosphorylase (gtp) (EC 3.6.1.8), encoded by WP_092340655.1.
- ATP + H2O -> AMP + H+ + Diphosphate in the cytosol. Nucleoside triphosphate pyrophosphorylase (atp) (EC 3.6.1.8), encoded by WP_092340655.1.
- GTP + H2O -> Guanosine + Inorganic triphosphate in the cytosol. Nucleoside triphosphate tripolyhydrolase, encoded by WP_092339823.1.
- ADP + Reduced thioredoxin -> DADP + H2O + Oxidized thioredoxin in the cytosol. Ribonucleoside-diphosphate reductase (ADP) (EC 1.17.4.1), encoded by WP_092338350.1 or WP_092338701.1.
- ATP + DAMP <-> ADP + DADP in the cytosol. Deoxyadenylate kinase (EC 2.7.4.3), encoded by WP_092338343.1.
- ATP + DADP <-> ADP + DATP in the cytosol. Nucleoside-diphosphate kinase (ATP:dADP) (EC 2.7.4.6), encoded by WP_092339961.1.
- DATP + H2O -> DAMP + H+ + Diphosphate in the cytosol. Nucleoside triphosphate pyrophosphorylase (datp) (EC 3.6.1.19), encoded by WP_092340655.1.
- GDP + Reduced thioredoxin -> DGDP + H2O + Oxidized thioredoxin in the cytosol. Ribonucleoside-diphosphate reductase (GDP) (EC 1.17.4.1), encoded by WP_092338350.1 or WP_092338701.1 or (WP_092340387.1 and WP_092340521.1).
- ATP + DGMP <-> ADP + DGDP in the cytosol. Deoxyguanylate kinase (dGMP:ATP) (EC 2.7.4.8), encoded by WP_092340208.1.
- ATP + DGDP <-> ADP + DGTP in the cytosol. Nucleoside-diphosphate kinase (ATP:dGDP) (EC 2.7.4.6), encoded by WP_092339961.1.
- DGTP + H2O -> DGMP + H+ + Diphosphate in the cytosol. Nucleoside triphosphate pyrophosphorylase (dgtp) (EC 3.6.1.19), encoded by WP_092340655.1.
- DGTP + H2O -> Deoxyguanosine + Inorganic triphosphate in the cytosol. Nucleoside triphosphate tripolyhydrolase (EC 3.1.5.1), encoded by WP_092339823.1.
- Reduced thioredoxin + UDP -> DUDP + H2O + Oxidized thioredoxin in the cytosol. Ribonucleoside-diphosphate reductase (UDP) (EC 1.17.4.1), encoded by WP_092338350.1 or WP_092338701.1.
- H2O + Xanthosine -> D-Ribose + Xanthine in the cytosol. Xanthosine hydrolase (EC 3.2.2.1), encoded by WP_092341677.1.

Subsystem: Nucleotide Salvage Pathway